Galactose metabolism in Raphidocelis subcapitata

Class: Carbohydrate metabolism. Proteins placed by automatic annotation (unreviewed entries).

Member: UDP-glucose 4-epimerase (EC 5.1.3.2). Genes: Rsub_03424 (A0A2V0NRY1), Rsub_08388 (A0A2V0P6F3)
  UDP-alpha-D-glucose = UDP-alpha-D-galactose [RHEA:22168]
